Pyridoxal 5'-phosphate salvage in Kibdelosporangium aridum

Class: Cofactor metabolism. Proteins placed by automatic annotation (unreviewed entries).

Sub-pathway: pyridoxal 5'-phosphate from pyridoxine 5'-phosphate
Step 1 of 1: pyridoxal 5'-phosphate synthase (EC 1.4.3.5). Genes: pdxH (SAMN05661093_10470, A0A1W2FYE9)
  pyridoxine 5'-phosphate + O2 = pyridoxal 5'-phosphate + H2O2 [RHEA:15149]
  pyridoxamine 5'-phosphate + O2 + H2O = pyridoxal 5'-phosphate + H2O2 + NH4(+) [RHEA:15817]
